Biotin biosynthesis in Zhaonella formicivorans K32

Genome GCF_004353525.1 (Clostridia); 3 of 8 orthologous groups present.

- UbiE, Ubiquinone/menaquinone biosynthesis C-methylase UbiE/MenG (COG2226): EYS13_RS00615 (WP_227764959.1, 214 aa), EYS13_RS01320 (WP_227765195.1, 189 aa), EYS13_RS04070 (WP_227766189.1, 241 aa), EYS13_RS05795 (WP_227766838.1, 232 aa), EYS13_RS07335 (WP_227767408.1, 199 aa), EYS13_RS12795 (WP_227763361.1, 271 aa)
- BioB, Biotin synthase (COG0502; EC 2.8.1.6): EYS13_RS02915 (WP_227765767.1, 347 aa), EYS13_RS03350 (WP_227765915.1, 372 aa), EYS13_RS05720 (WP_227766802.1, 325 aa), EYS13_RS09735 (WP_227762126.1, 335 aa)
- BirA2, Biotin-protein ligase (COG0340; EC 6.3.4.15): EYS13_RS14250 (WP_227764039.1, 332 aa)
Not found in this genome: CypX (COG2124), BioW (COG1424), BioF (COG0156), BioA (COG0161), BioD (COG0132)
